Lipopolysaccharide biosynthesis - Shewanella eurypsychrophilus
KEGG pathway seur00540
Organism: Shewanella eurypsychrophilus (Prokaryotes > Bacteria > other Gammaproteobacteria > Shewanella)
Projected from a reference pathway through KEGG orthologs, so not all of it need apply to this organism.
Class: Metabolism > Glycan biosynthesis and metabolism

[KDO2-lipid A biosynthesis, Raetz pathway, LpxL-LpxM type (module M00060, complete in this genome)]
1. UDP-N-acetyl-alpha-D-glucosamine => UDP-3-O-(3-hydroxytetradecanoyl)-N-acetylglucosamine. (3R)-3-Hydroxytetradecanoyl-[acyl-carrier protein] + UDP-N-acetyl-alpha-D-glucosamine <=> Acyl-carrier protein + UDP-3-O-(3-hydroxytetradecanoyl)-N-acetylglucosamine (R04567, EC 2.3.1.129). Catalysed by UDP-N-acetylglucosamine acyltransferase: lpxA (FM038_016810).
2. UDP-3-O-(3-hydroxytetradecanoyl)-N-acetylglucosamine => UDP-3-O-(3-hydroxytetradecanoyl)-D-glucosamine. UDP-3-O-(3-hydroxytetradecanoyl)-N-acetylglucosamine + H2O <=> UDP-3-O-(3-hydroxytetradecanoyl)-D-glucosamine + Acetate (R04587, EC 3.5.1.108). Catalysed by UDP-3-O-[3-hydroxymyristoyl] N-acetylglucosamine deacetylase: lpxC (FM038_001830).
3. UDP-3-O-(3-hydroxytetradecanoyl)-D-glucosamine => UDP-2,3-bis(3-hydroxytetradecanoyl)glucosamine. UDP-3-O-(3-hydroxytetradecanoyl)-D-glucosamine + (3R)-3-Hydroxytetradecanoyl-[acyl-carrier protein] <=> UDP-2,3-bis(3-hydroxytetradecanoyl)glucosamine + Acyl-carrier protein (R04550, EC 2.3.1.191). Catalysed by UDP-3-O-[3-hydroxymyristoyl] glucosamine N-acyltransferase: FM038_016035, lpxD (FM038_016820).
4. UDP-2,3-bis(3-hydroxytetradecanoyl)glucosamine => Lipid X. UDP-2,3-bis(3-hydroxytetradecanoyl)glucosamine + H2O <=> UMP + Lipid X (R04549, EC 3.6.1.54). Catalysed by UDP-2,3-diacylglucosamine hydrolase: FM038_007560.
5. UDP-2,3-bis(3-hydroxytetradecanoyl)glucosamine + Lipid X => Lipid A disaccharide. UDP-2,3-bis(3-hydroxytetradecanoyl)glucosamine + Lipid X <=> UDP + Lipid A disaccharide (R04606, EC 2.4.1.182). Catalysed by lipid-A-disaccharide synthase: lpxB (FM038_016805).
6. Lipid A disaccharide => 2,3,2'3'-Tetrakis(3-hydroxytetradecanoyl)-D-glucosaminyl-1,6-beta-D-glucosamine 1,4'-bisphosphate. ATP + Lipid A disaccharide <=> ADP + 2,3,2'3'-Tetrakis(3-hydroxytetradecanoyl)-D-glucosaminyl-1,6-beta-D-glucosamine 1,4'-bisphosphate (R04657, EC 2.7.1.130). Catalysed by tetraacyldisaccharide 4'-kinase: lpxK (FM038_009115).
7. 2,3,2'3'-Tetrakis(3-hydroxytetradecanoyl)-D-glucosaminyl-1,6-beta-D-glucosamine 1,4'-bisphosphate => 3-Deoxy-D-manno-octulosonyl-lipid IV(A). 2,3,2'3'-Tetrakis(3-hydroxytetradecanoyl)-D-glucosaminyl-1,6-beta-D-glucosamine 1,4'-bisphosphate + CMP-3-deoxy-D-manno-octulosonate <=> 3-Deoxy-D-manno-octulosonyl-lipid IV(A) + CMP (R04658, EC 2.4.99.12). Catalysed by 3-deoxy-D-manno-octulosonic-acid transferase: waaA (FM038_000555).
8. 3-Deoxy-D-manno-octulosonyl-lipid IV(A) => KDO2-lipid IVA. 3-Deoxy-D-manno-octulosonyl-lipid IV(A) + CMP-3-deoxy-D-manno-octulosonate <=> KDO2-lipid IVA + CMP (R05074, EC 2.4.99.13). Catalysed by 3-deoxy-D-manno-octulosonic-acid transferase: waaA.
9. KDO2-lipid IVA => Lauroyl-KDO2-lipid IV(A). Dodecanoyl-[acyl-carrier protein] + KDO2-lipid IVA <=> Lauroyl-KDO2-lipid IV(A) + Acyl-carrier protein (R05146, EC 2.3.1.241). Catalysed by Kdo2-lipid IVA lauroyltransferase/acyltransferase: lpxL (FM038_020690).
10. Lauroyl-KDO2-lipid IV(A) => KDO2-lipid A. Tetradecanoyl-[acp] + Lauroyl-KDO2-lipid IV(A) <=> KDO2-lipid A + Acyl-carrier protein (R05075, EC 2.3.1.243). Catalysed by lauroyl-Kdo2-lipid IVA myristoyltransferase: lpxM (FM038_010285).

[Further reactions]
- 1-Dephospho-KDO2-lipid A => 1-PEtN-KDO2-lipid A. Phosphatidylethanolamine + 1-Dephospho-KDO2-lipid A <=> Diacylglycerol + 1-PEtN-KDO2-lipid A (R12202, EC 2.7.8.43). Catalysed by lipid A ethanolaminephosphotransferase: FM038_011285, FM038_019750.
- 4'-Dephosphorylated 1-PEtN-KDO-lipid A => H. pylori KDO-lipid A. 4'-Dephosphorylated 1-PEtN-KDO-lipid A + H2O <=> H. pylori KDO-lipid A + (R)-3-(Tetradecanoyloxy)hexadecanoic acid (R12204, EC 3.1.1.-). Catalysed by lipid A 3-O-deacylase: FM038_013420, FM038_016345.
- 3-Deoxy-D-manno-octulosonyl-lipid IV(A) => 4-O-Phospho-alpha-Kdo-(2->6)-lipid IVA. 3-Deoxy-D-manno-octulosonyl-lipid IV(A) + ATP <=> 4-O-Phospho-alpha-Kdo-(2->6)-lipid IVA + ADP (R09767, EC 2.7.1.166). Catalysed by 3-deoxy-D-manno-octulosonic acid kinase: FM038_000565.
- (9Z)-Hexadec-9-enoyl-KDO2-lipid IV(A) => Palmitoleoyl-myristoyl-KDO2-lipid A. Tetradecanoyl-[acp] + (9Z)-Hexadec-9-enoyl-KDO2-lipid IV(A) <=> Palmitoleoyl-myristoyl-KDO2-lipid A + Acyl-carrier protein (R12197, EC 2.3.1.243). Catalysed by lauroyl-Kdo2-lipid IVA myristoyltransferase: lpxM.
- KDO2-lipid A => KDO2-lipid A 1-(2-aminoethyl diphosphate). Phosphatidylethanolamine + KDO2-lipid A <=> Diacylglycerol + KDO2-lipid A 1-(2-aminoethyl diphosphate) (R11555, EC 2.7.8.43). Catalysed by lipid A ethanolaminephosphotransferase: FM038_011285, FM038_019750.
- KDO2-lipid A 1-(2-aminoethyl diphosphate) => KDO2-lipid A 1,4'-bis(2-aminoethyl diphosphate). Phosphatidylethanolamine + KDO2-lipid A 1-(2-aminoethyl diphosphate) <=> Diacylglycerol + KDO2-lipid A 1,4'-bis(2-aminoethyl diphosphate) (R11557, EC 2.7.8.43). Catalysed by lipid A ethanolaminephosphotransferase: FM038_011285, FM038_019750.
- KDO2-lipid A => 3'-O-Deacylated KDO2-lipid A. KDO2-lipid A + H2O <=> 3'-O-Deacylated KDO2-lipid A + (R)-3-(Tetradecanoyloxy)tetradecanoic acid (R12196, EC 3.1.1.-). Catalysed by lipid A 3-O-deacylase: FM038_013420, FM038_016345.
- Octadecanoyl-[acyl-carrier protein] + H. pylori KDO2-lipid IVA <=> Stearoyl-KDO2-lipid IVA + Acyl-carrier protein (R12193, EC 2.3.1.-). Catalysed by Kdo2-lipid IVA lauroyltransferase/acyltransferase: lpxL.
- 3-Deoxy-D-manno-octulosonyl-lipid IV(A) + CMP-3-deoxy-D-manno-octulosonate <=> Di[3-deoxy-D-manno-octulosonyl]-lipid IV(A) + CMP (R06285, EC 2.4.99.13). Catalysed by 3-deoxy-D-manno-octulosonic-acid transferase: waaA.

[Modules complete in this genome]
- KDO2-lipid A biosynthesis, Raetz pathway, LpxL-LpxM type (M00060)
